Organism: Picea abies

Inferred computationally, by protein orthology, from the curated rice pathway; names of forms and residue numbers follow that pathway's proteins.

Steps:

1. glutamate synthase (NADPH)
L-Gln + 2OG + NADPH + H+ → 2 L-Glu + NADP+
Location: plastid stroma
Catalysed by: glutamate synthase (NADPH) [cytosol], glutamate synthase (NADPH) activity (EC 1.4.1.13)
Where:
  L-Gln = L-glutamine zwitterion
  2OG = 2-oxoglutarate(2-)
  L-Glu = L-glutamate(1-)
  glutamate synthase (NADPH) = any of Homologues of hydroxyacid oxidase 1 (LOC_OS04G53214.1), Homologues of hydroxyacid oxidase 1 (LOC_OS04G53210.1)
  Homologues of hydroxyacid oxidase 1 (LOC_OS04G53214.1) = any of MA_8297872g0010, MA_8761783g0010, MA_55229g0010, MA_10434148g0010
  Homologues of hydroxyacid oxidase 1 (LOC_OS04G53210.1) = any of MA_15820g0010, MA_341329g0010

Members (6): MA_10434148g0010, MA_15820g0010, MA_341329g0010, MA_55229g0010, MA_8297872g0010, MA_8761783g0010

These steps make up the pathway: Glutamate biosynthesis I
Plant Reactome R-PAB-1119596; GO: L-glutamate biosynthetic process (GO:0097054)

Part of: Amino acid biosynthesis